Organism: Pannonibacter phragmitetus. Proteins placed by automatic annotation (unreviewed entries).

Sub-pathway: sn-glycerol 3-phosphate from glycerol
Step 1 of 1: glycerol kinase (EC 2.7.1.30). Genes: glpK (APZ00_09885, A0A0U3PRP1)
  glycerol + ATP = sn-glycerol 3-phosphate + ADP + H(+) [RHEA:21644]

Pathway: glycerol degradation via glycerol kinase pathway (polyol metabolism) in Pannonibacter phragmitetus.
